One subsystem of EMBL GEMs Pasteurella multocida ATCC 43137, a genome-scale metabolic model of Pasteurella multocida ATCC 43137: 20 reactions and 26 genes.
The model file names no subsystems; reactions are grouped by the subsystem or pathway that their identifiers have in BiGG, VMH, KEGG or MetaCyc, so a group may be only a fragment of its pathway.

reaction | equation | compartment | EC | gene rule | PMID
Enolase | D-Glycerate 2-phosphate <-> H2O + Phosphoenolpyruvate | cytosol | 4.2.1.11 | WP_014326401.1 | -
Pyruvate kinase | ADP + H+ + Phosphoenolpyruvate -> ATP + Pyruvate | cytosol | 2.7.1.40 | pyk | -
Pyruvate dehydrogenase | CoA + NAD+ + Pyruvate -> Acetyl-CoA + CO2 + NADH | cytosol | 2.3.1.12 | WP_005754348.1 and WP_010906907.1 and WP_014326166.1 | -
Glucose 6 phosphate isomerase | Beta D glucose 6 phosphate <-> D-Fructose 6-phosphate | cytosol | 5.3.1.9 | - | -
Phosphofructokinase | ATP + D-Fructose 6-phosphate -> ADP + D-Fructose 1,6-bisphosphate + H+ | cytosol | 2.7.1.11 | pfkA | -
Fructose-bisphosphate aldolase | D-Fructose 1,6-bisphosphate <-> Dihydroxyacetone phosphate + Glyceraldehyde 3-phosphate | cytosol | 4.1.2.13 | fbaA or lsrF or WP_016504470.1 | -
Triose-phosphate isomerase | Dihydroxyacetone phosphate <-> Glyceraldehyde 3-phosphate | cytosol | 5.3.1.1 | tpiA or WP_005724499.1 | -
Glyceraldehyde-3-phosphate dehydrogenase | Glyceraldehyde 3-phosphate + NAD+ + Phosphate <-> 3-Phospho-D-glyceroyl phosphate + H+ + NADH | cytosol | 1.2.1.59 | WP_014325817.1 | -
Phosphoglycerate kinase | 3-Phospho-D-glycerate + ATP <-> 3-Phospho-D-glyceroyl phosphate + ADP | cytosol | 2.7.2.3 | pgk | -
Fructose-bisphosphatase | D-Fructose 1,6-bisphosphate + H2O -> D-Fructose 6-phosphate + Phosphate | cytosol | 3.1.3.11 | fbp or glpX | -
Glucose-6-phosphate isomerase | D-Glucose 6-phosphate <-> D-Fructose 6-phosphate | cytosol | 5.3.1.9 | WP_014325901.1 | -
Phosphoglycerate mutase | D-Glycerate 2-phosphate <-> 3-Phospho-D-glycerate | cytosol | 5.4.2.12 | A6J57_RS04435 or cysB or WP_014326026.1 | -
Glucose-6-phosphate phosphatase | D-Glucose 6-phosphate + H2O -> D-Glucose + Phosphate | cytosol | 3.1.3.9 | WP_015702577.1 | -
Hexokinase (D-glucose:ATP) | ATP + D-Glucose -> ADP + D-Glucose 6-phosphate + H+ | cytosol | 2.7.1.2 | A6J57_RS09295 | -
1,4-alpha-glucan branching enzyme (glycogen -> bglycogen) | Glycogen -> Branching glycogen | cytosol | 2.4.1.18 | WP_005726331.1 | -
Glycogen phosphorylase | Branching glycogen + Phosphate -> D-Glucose 1-phosphate | cytosol | 2.4.1.1 | WP_014325978.1 | -
Glucose-1-phosphate adenylyltransferase | ATP + D-Glucose 1-phosphate + H+ -> ADPglucose + Diphosphate | cytosol | 2.7.7.27 | glgC | -
Glycogen synthase (ADPGlc) | ADPglucose -> ADP + Glycogen + H+ | cytosol | 2.4.1.21 | WP_014325977.1 | -
Glycogen phosphorylase | Glycogen + Phosphate -> D-Glucose 1-phosphate | cytosol | - | WP_014325978.1 | -
Glycogen debranching enzyme (bglycogen -> glycogen) | Branching glycogen -> Glycogen | cytosol | 2.4.1.18 | WP_014325976.1 | -

Subsystem: Glycolysis / Gluconeogenesis